29447.t000002 targets
Ricinus communis, PlantRegMap

Method: promoter motif matches that lie in conserved elements or pass the FunTFBS conservation filter

Targets with a functional binding site (FunTFBS) (7):
29807.t000019, 29333.t000002, 29804.t000020, 29842.t000054, 30170.t000154, 29816.t000026, 30226.t000045

Targets with a motif in a conserved element (48):
27383.t000003, 27789.t000001, 28151.t000002, 28166.t000024, 28859.t000012, 29010.t000010, 29216.t000002, 29603.t000005, 29629.t000053, 29633.t000031, 29646.t000056, 29647.t000090, 29681.t000044, 29694.t000001, 29718.t000001, 29726.t000177, 29739.t000040, 29805.t000073, 29827.t000021, 29841.t000040, 29841.t000051, 29841.t000070, 29842.t000093, 29842.t000188, 29908.t000042,
29908.t000176, 29908.t000213, 29929.t000102, 29929.t000119, 29929.t000135, 29962.t000003, 29969.t000011, 29988.t000001, 30026.t000016, 30113.t000011, 30128.t000224, 30128.t000307, 30131.t000316, 30131.t000351, 30147.t000741, 30169.t000166, 30169.t000292, 30170.t000258, 30174.t000034, 30174.t000294, 30174.t000487, 30190.t000204, 30190.t000296
